Pathway: Phenylalanine, tyrosine and tryptophan biosynthesis - Gordonia amarae
KEGG pathway gam00400
Organism: Gordonia amarae (Prokaryotes > Bacteria > Actinomycetota > Gordonia)
Genes are placed on KEGG's reference pathway by orthology. The organism may not use every step.
Class: Metabolism > Amino acid metabolism

## Shikimate pathway, phosphoenolpyruvate + erythrose-4P => chorismate (module M00022, partly present)
(1) Phosphoenolpyruvate + D-Erythrose 4-phosphate => 2-Dehydro-3-deoxy-D-arabino-heptonate 7-phosphate. Phosphoenolpyruvate + D-Erythrose 4-phosphate + H2O <=> 2-Dehydro-3-deoxy-D-arabino-heptonate 7-phosphate + Orthophosphate (R01826, EC 2.5.1.54). Catalysed by 3-deoxy-7-phosphoheptulonate synthase: GII34_07130, GII34_14425.
(2) 2-Dehydro-3-deoxy-D-arabino-heptonate 7-phosphate => 3-Dehydroquinate. 2-Dehydro-3-deoxy-D-arabino-heptonate 7-phosphate <=> 3-Dehydroquinate + Orthophosphate (R03083, EC 4.2.3.4). Catalysed by 3-dehydroquinate synthase: GII34_12665.
(3) 3-Dehydroquinate <=> 3-Dehydroshikimate. 3-Dehydroquinate <=> 3-Dehydroshikimate + H2O (R03084, EC 4.2.1.10). Catalysed by 3-dehydroquinate dehydratase II: aroQ (GII34_22495).
(4) 3-Dehydroshikimate <=> Shikimate. Reaction R02413. No gene is listed for this step.
(5) Shikimate => Shikimate 3-phosphate. ATP + Shikimate <=> ADP + Shikimate 3-phosphate (R02412, EC 2.7.1.71). Catalysed by shikimate kinase: GII34_12670.
(6) Shikimate 3-phosphate <=> 5-O-(1-Carboxyvinyl)-3-phosphoshikimate. Phosphoenolpyruvate + Shikimate 3-phosphate <=> Orthophosphate + 5-O-(1-Carboxyvinyl)-3-phosphoshikimate (R03460, EC 2.5.1.19). Catalysed by 3-phosphoshikimate 1-carboxyvinyltransferase: aroA (GII34_17315).
(7) 5-O-(1-Carboxyvinyl)-3-phosphoshikimate => Chorismate. 5-O-(1-Carboxyvinyl)-3-phosphoshikimate <=> Chorismate + Orthophosphate (R01714, EC 4.2.3.5). Catalysed by chorismate synthase: aroC (GII34_12675).

## Tryptophan biosynthesis, chorismate => tryptophan (module M00023, partly present)
(1) Chorismate => Anthranilate. Chorismate + Ammonia <=> Anthranilate + Pyruvate + H2O (R00985, EC 4.1.3.27). Catalysed by anthranilate synthase component I: GII34_13980. Alternatively: Chorismate + L-Glutamine <=> Anthranilate + Pyruvate + L-Glutamate (R00986, EC 4.1.3.27). Catalysed by anthranilate synthase component I: GII34_13980.
(2) Anthranilate <=> N-(5-Phospho-D-ribosyl)anthranilate. N-(5-Phospho-D-ribosyl)anthranilate + Diphosphate <=> Anthranilate + 5-Phospho-alpha-D-ribose 1-diphosphate (R01073, EC 2.4.2.18). Catalysed by anthranilate phosphoribosyltransferase: trpD (GII34_14500).
(3) N-(5-Phospho-D-ribosyl)anthranilate <=> 1-(2-Carboxyphenylamino)-1-deoxy-D-ribulose 5-phosphate (R03509, EC 5.3.1.24). Catalysed by phosphoribosyl isomerase A: priA (GII34_14005).
(4) 1-(2-Carboxyphenylamino)-1-deoxy-D-ribulose 5-phosphate <=> Indoleglycerol phosphate. 1-(2-Carboxyphenylamino)-1-deoxy-D-ribulose 5-phosphate <=> Indoleglycerol phosphate + CO2 + H2O (R03508, EC 4.1.1.48). Catalysed by indole-3-glycerol phosphate synthase: trpC (GII34_13970).
(5) Indoleglycerol phosphate <=> L-Tryptophan. L-Serine + Indoleglycerol phosphate <=> L-Tryptophan + D-Glyceraldehyde 3-phosphate + H2O (R02722, EC 4.2.1.20). Catalysed by tryptophan synthase alpha chain: GII34_13960; tryptophan synthase beta chain: trpB (GII34_13965); tryptophan synthase beta chain: GII34_00500.

## Phenylalanine biosynthesis, chorismate => phenylpyruvate => phenylalanine (module M00024, partly present)
(1) Chorismate <=> Prephenate (R01715, EC 5.4.99.5). Catalysed by chorismate mutase: GII34_06135.
(2) Prephenate => Phenylpyruvate. Prephenate <=> Phenylpyruvate + H2O + CO2 (R01373, EC 4.2.1.51). Catalysed by prephenate dehydratase: pheA (GII34_22835).
(3) Phenylpyruvate <=> L-Phenylalanine. L-Phenylalanine + 2-Oxoglutarate <=> Phenylpyruvate + L-Glutamate (R00694, EC 2.6.1.9). Catalysed by histidinol-phosphate aminotransferase: hisC (GII34_21725), GII34_14025, GII34_14800.

## Tyrosine biosynthesis, chorismate => HPP => tyrosine (module M00025, partly present)
(1) Chorismate <=> Prephenate. Reaction R01715 (GII34_06135), as in step 1 of module M00024.
(2) Prephenate <=> 3-(4-Hydroxyphenyl)pyruvate. Prephenate + NAD+ <=> 3-(4-Hydroxyphenyl)pyruvate + CO2 + NADH + H+ (R01728, EC 1.3.1.12). Catalysed by prephenate dehydrogenase: GII34_21655.
(3) 3-(4-Hydroxyphenyl)pyruvate <=> L-Tyrosine. L-Tyrosine + 2-Oxoglutarate <=> 3-(4-Hydroxyphenyl)pyruvate + L-Glutamate (R00734, EC 2.6.1.9). Catalysed by histidinol-phosphate aminotransferase: hisC, GII34_14025, GII34_14800.

## Further reactions
* L-Arogenate => L-Phenylalanine. L-Arogenate <=> L-Phenylalanine + H2O + CO2 (R00691, EC 4.2.1.51). Catalysed by prephenate dehydratase: pheA.
* Indoleglycerol phosphate <=> Indole. Indoleglycerol phosphate <=> Indole + D-Glyceraldehyde 3-phosphate (R02340, EC 4.2.1.20). Catalysed by tryptophan synthase alpha chain: GII34_13960; tryptophan synthase beta chain: trpB; tryptophan synthase beta chain: GII34_00500.
* Indole => L-Tryptophan. L-Serine + Indole <=> L-Tryptophan + H2O (R00674, EC 4.2.1.20). Catalysed by tryptophan synthase alpha chain: GII34_13960; tryptophan synthase beta chain: trpB; tryptophan synthase beta chain: GII34_00500.

## Compounds on the reference map, across all species
Phosphoenolpyruvate; L-Tryptophan; L-Phenylalanine; L-Tyrosine; Anthranilate; 5-Phospho-alpha-D-ribose 1-diphosphate; Phenylpyruvate; 3,4-Dihydroxybenzoate; Chorismate; Prephenate; D-Erythrose 4-phosphate; Quinate; D-Fructose 1,6-bisphosphate; L-Aspartate 4-semialdehyde; Indole; Shikimate; 3-Hydroxybenzoate; L-Arogenate; 3-Dehydroquinate; D-Fructose 1-phosphate; 3-(4-Hydroxyphenyl)pyruvate; 5-O-(1-Carboxyvinyl)-3-phosphoshikimate; 1-(2-Carboxyphenylamino)-1-deoxy-D-ribulose 5-phosphate; 3-Dehydroshikimate; Shikimate 3-phosphate; Indoleglycerol phosphate; N-(5-Phospho-D-ribosyl)anthranilate; 2-Dehydro-3-deoxy-D-arabino-heptonate 7-phosphate; 6-Deoxy-5-ketofructose 1-phosphate; 2-Amino-3,7-dideoxy-D-threo-hept-6-ulosonic acid; L-Homophenylalanine; 2-Oxo-4-phenylbutyric acid; 2-Benzylmalic acid; 3-Benzylmalic acid; (4R,5R)-4,5-Dihydroxycyclohexa-1(6),2-diene-1-carboxylate

## Related pathways
* Glycolysis / Gluconeogenesis; Pentose phosphate pathway; Ubiquinone and other terpenoid-quinone biosynthesis; Tyrosine metabolism; Phenylalanine metabolism; Benzoate degradation; Tryptophan metabolism; Carbon fixation by Calvin cycle; Folate biosynthesis; Biosynthesis of siderophore group nonribosomal peptides
